MapMan bin: Coenzyme metabolism > prenylquinone biosynthesis > solanesyl diphosphate synthase activities
Species: Brassica rapa
Database: MapMan bin assignment (PLAZA 5.0)
Identifier: 7.8.2
Parent bin: Coenzyme metabolism > prenylquinone biosynthesis
Child terms with annotated genes: Coenzyme metabolism > prenylquinone biosynthesis > solanesyl diphosphate synthase activities > solanesyl diphosphate synthase (SPS1/2) (2); Coenzyme metabolism > prenylquinone biosynthesis > solanesyl diphosphate synthase activities > trans-long-chain prenyl diphosphate synthase (PPPS) (2)

Coenzyme metabolism > prenylquinone biosynthesis > solanesyl diphosphate synthase activities > solanesyl diphosphate synthase (SPS1/2) (2):
BraA06t24454Z, BraA07t31886Z

Coenzyme metabolism > prenylquinone biosynthesis > solanesyl diphosphate synthase activities > trans-long-chain prenyl diphosphate synthase (PPPS) (2):
BraA03t11176Z, BraA05t20048Z
